EMBL GEMs Nostocales cyanobacterium HT 58 2: Vitamins and Cofactor Biosynthesis
Organism: Nostocales cyanobacterium HT 58 2
6 reactions and 4 genes.
The model file names no subsystems; reactions are grouped by the subsystem or pathway that their identifiers have in BiGG, VMH, KEGG or MetaCyc, so a group may be only a fragment of its pathway.

- 2 S-Adenosyl-L-methionine + Coproporphyrinogen III + 2 NADPH + 2 Ferredoxin (oxidized form 4:2) -> 2 CO2 + 2 5'-Deoxyadenosine + 2 H+ + 2 L-Methionine + 2 NADP+ + Protoporphyrinogen IX + 2 Ferredoxin (reduced form 4:2) in the cytosol. Oxygen Independent coproporphyrinogen-III oxidase, encoded by WP_087537669.1.
- 4-Amino-5-hydroxymethyl-2-methylpyrimidine + CTP -> 4-Amino-2-methyl-5-phosphomethylpyrimidine + CDP + H+ in the cytosol. Hydroxymethylpyrimidine kinase (CTP), encoded by WP_087538979.1.
- 4-Amino-5-hydroxymethyl-2-methylpyrimidine + UTP -> 4-Amino-2-methyl-5-phosphomethylpyrimidine + H+ + UDP in the cytosol. Hydroxymethylpyrimidine kinase (UTP), encoded by WP_087538979.1.
- 4-Amino-5-hydroxymethyl-2-methylpyrimidine + GTP -> 4-Amino-2-methyl-5-phosphomethylpyrimidine + GDP + H+ in the cytosol. Hydroxymethylpyrimidine kinase (GTP), encoded by WP_087538979.1.
- FADH2 + H+ + 5,10-Methylenetetrahydrofolate -> 5-Methyltetrahydrofolate + FAD in the cytosol. 5,10-methylenetetrahydrofolate reductase (FADH2) (EC 1.7.99.5), encoded by WP_087546484.1.
- D-4'-Phosphopantothenate + CTP + L-Cysteine -> N-((R)-4-Phosphopantothenoyl)-L-cysteine + CDP + H+ + Phosphate in the cytosol. Phosphopantothenate-cysteine ligase (EC 6.3.2.5), encoded by WP_087539082.1.